Biotin biosynthesis in Zunongwangia profunda SM-A87

Class: Cofactor biosynthesis. Proteins placed by automatic annotation (unreviewed entries).

Sub-pathway: 7,8-diaminononanoate from 8-amino-7-oxononanoate (SAM route)
Step 1 of 1: adenosylmethionine--8-amino-7-oxononanoate transaminase (EC 2.6.1.62). Genes: bioA (ZPR_4501, D5BCH6)
  (8S)-8-amino-7-oxononanoate + S-adenosyl-L-methionine = S-adenosyl-4-methylsulfanyl-2-oxobutanoate + (7R,8S)-7,8-diammoniononanoate [RHEA:16861]

Sub-pathway: biotin from 7,8-diaminononanoate
Step 1 of 2: dethiobiotin synthase (EC 6.3.3.3). Genes: bioD (ZPR_4502, D5BCH7)
  (7R,8S)-7,8-diammoniononanoate + CO2 + ATP = (4R,5S)-dethiobiotin + ADP + phosphate + 3 H(+) [RHEA:15805]
Step 2 of 2: biotin synthase (EC 2.8.1.6). Genes: bioB (ZPR_4499, D5BCH4)
  (4R,5S)-dethiobiotin + (sulfur carrier)-SH + 2 reduced [2Fe-2S]-[ferredoxin] + 2 S-adenosyl-L-methionine = (sulfur carrier)-H + biotin + 2 5'-deoxyadenosine + 2 L-methionine + 2 oxidized [2Fe-2S]-[ferredoxin] [RHEA:22060]
